Protein translocation > endoplasmic reticulum
Gossypium hirsutum, MapMan bin assignment (PLAZA 5.0)

Identifier: 23.3
Parent bin: Protein translocation
Child terms with annotated genes: Protein translocation > endoplasmic reticulum > co-translational insertion system (66); Protein translocation > endoplasmic reticulum > GET post-translational insertion system (19)

Protein translocation > endoplasmic reticulum > co-translational insertion system (66):
Gohir.A08G153100, Gohir.A10G073000, Gohir.D02G109200, Gohir.D06G202900, Gohir.D08G018600, Gohir.A05G311500, Gohir.A04G065342, Gohir.D04G076600, Gohir.D12G255700, Gohir.D05G155700, Gohir.D04G078200, Gohir.A06G199300, Gohir.A08G188600, Gohir.A11G127860, Gohir.A12G078666, Gohir.D13G225100, Gohir.A11G078100, Gohir.D08G024400, Gohir.D07G051400, Gohir.D07G211800, Gohir.A08G007200, Gohir.A07G228600, Gohir.D06G098500, Gohir.A07G116550, Gohir.D12G192300,
Gohir.D03G115850, Gohir.A05G077350, Gohir.A10G071900, Gohir.A07G047200, Gohir.D07G120950, Gohir.A01G050500, Gohir.A12G149900, Gohir.A10G156200, Gohir.D10G078000, Gohir.A12G189900, Gohir.D08G017300, Gohir.D10G079200, Gohir.D01G040500, Gohir.A05G153100, Gohir.A08G194050, Gohir.A08G013900, Gohir.A08G008600, Gohir.A05G338200, Gohir.A06G195300, Gohir.D11G133500, Gohir.A06G098000, Gohir.A11G064300, Gohir.D05G080150, Gohir.A13G221100, Gohir.D07G031100,
Gohir.A02G091400, Gohir.D08G207000, Gohir.D04G102900, Gohir.D08G174000, Gohir.D07G235700, Gohir.D06G206600, Gohir.A12G253400, Gohir.D03G176800, Gohir.D05G312600, Gohir.A03G000026, Gohir.D11G082500, Gohir.A07G027100, Gohir.D08G158300, Gohir.A07G205700, Gohir.D11G068600, Gohir.A08G137366

Protein translocation > endoplasmic reticulum > GET post-translational insertion system (19):
Gohir.A06G172006, Gohir.A12G103200, Gohir.A06G044066, Gohir.A05G234800, Gohir.D04G082900, Gohir.A08G128900, Gohir.A07G144700, Gohir.A05G344400, Gohir.D06G045000, Gohir.D12G106600, Gohir.D08G150100, Gohir.D07G150600, Gohir.D06G045101, Gohir.D06G180900, Gohir.A13G021600, Gohir.D05G237100, Gohir.D05G316201, Gohir.A06G044132, Gohir.D13G022200
